# SQLE
Organism: Homo sapiens
Evidence: text mining, prediction, high-throughput screens or automatic expansion of pathway diagrams; not curated as such by hand
Identifier: Q14534
Protein name: Squalene monooxygenase

Text-mined or predicted regulation:
Transcription factors without a cited paper, each regulates transcription of SQLE: CEBPA, E2F4, EGR1, ETS1, FOS, FOXA1, HIF1A, TFAP2C, ZNF263 [PAZAR, DoRothEA confidence D]; KMT2A [ReMap, DoRothEA confidence D]; SP1 [ENCODE-proximal]